# "RNA > regulation of transcription > CCAAT box binding factor family, DR1"

Organism: Chlamydomonas reinhardtii
Source: MapMan bin assignment (MapMan 3, JGI v5.5)

Genes assigned to this bin (1):
- CHLRE_10g459600v5 (uncharacterized protein)

Identifier: 27.3.13
Parent bin: RNA > regulation of transcription
